Exchange/demand reaction in Pseudoalteromonas arctica MelAa3
Subsystem of AGORA2 Pseudoalteromonas arctica MelAa3, a genome-scale metabolic model of Pseudoalteromonas arctica MelAa3, version 2.01. It holds 84 reactions and 104 genes.
Reactions are grouped by the subsystem they have in other AGORA2 strains.

- ATP + H2O → ADP + H+ + phosphate in the cytoplasm. Demand for ATP, Cytosolic, no gene assigned. MetaNetX MNXR892.
- → DNA replication in the cytoplasm. DNA replication, encoded by CXF75_RS06400 and CXF75_RS03295 and CXF75_RS19710 and CXF75_RS02475 and unknown gene and CXF75_RS19055 and CXF75_RS14910 and CXF75_RS19045 and CXF75_RS06910 and CXF75_RS08050 and CXF75_RS00030 and CXF75_RS14195 and unknown gene and CXF75_RS05940 and CXF75_RS03305 and CXF75_RS06180 and CXF75_RS00470 and CXF75_RS03290 and unknown gene and CXF75_RS05830 and CXF75_RS05820 and unknown gene and CXF75_RS05485.
- → Protein biosynthesis in the cytoplasm. Protein biosynthesis, encoded by CXF75_RS03315 and CXF75_RS14300 and CXF75_RS01860 and CXF75_RS15800 and CXF75_RS03285 and CXF75_RS15820 and CXF75_RS07800 and unknown gene and CXF75_RS20165 and CXF75_RS00295 and CXF75_RS03505 and CXF75_RS08670 and CXF75_RS08655 and CXF75_RS15810 and CXF75_RS20170 and CXF75_RS07010 and (CXF75_RS15825 or CXF75_RS18055) and CXF75_RS20135 and CXF75_RS06275 and CXF75_RS15850 and CXF75_RS15860 and CXF75_RS20140 and CXF75_RS15815 and CXF75_RS08560 and CXF75_RS15875 and unknown genes and CXF75_RS03395 and CXF75_RS20180 and CXF75_RS16360 and CXF75_RS15835 and CXF75_RS13630 and CXF75_RS15295 and CXF75_RS19700 and CXF75_RS15870 and CXF75_RS15865 and CXF75_RS11470 and CXF75_RS15205 and CXF75_RS12370 and CXF75_RS13235 and CXF75_RS15840 and (CXF75_RS06915 or CXF75_RS18050) and CXF75_RS14185 and CXF75_RS15855 and CXF75_RS07860 and CXF75_RS11460 and CXF75_RS16375 and unknown gene and CXF75_RS20145 and CXF75_RS11490 and CXF75_RS19475 and CXF75_RS12375 and CXF75_RS05895 and CXF75_RS13345 and CXF75_RS20155 and CXF75_RS05320 and CXF75_RS18845 and CXF75_RS15880 and CXF75_RS01225 and CXF75_RS20130 and CXF75_RS05255 and CXF75_RS11465 and CXF75_RS19480 and CXF75_RS20150 and CXF75_RS05495 and CXF75_RS20160 and CXF75_RS00310 and CXF75_RS05260 and CXF75_RS19370 and CXF75_RS20175 and CXF75_RS00305 and CXF75_RS19365 and CXF75_RS15310 and CXF75_RS03310 and CXF75_RS11485 and CXF75_RS15845 and CXF75_RS15300.
- → RNA transcription in the cytoplasm. RNA transcription, encoded by CXF75_RS03280 and CXF75_RS11475 and CXF75_RS13390 and unknown gene and CXF75_RS19715 and unknown gene and CXF75_RS05300 and unknown gene and CXF75_RS16480 and CXF75_RS15805 and CXF75_RS16370 and CXF75_RS12925 and CXF75_RS11480.
Boundary reactions, cytoplasm, leaves the system: 4-Hydroxy-benzyl alcohol; 5-deoxyribose; 5-Methylthio-D-ribose.
Boundary reactions, cytoplasm, both ways: 4,5-dihydroxy-2,3-pentanedione; Produced biomass; Peptidoglycan polymer (n-1 subunits).
Boundary reactions, extracellular, both ways: meso-2,6-Diaminoheptanedioate; 2-Hydroxyphenylacetate; Acetate; Acetoacetate; Adenosylcobalamin; 2-Oxoglutarate; L-alanine; Butyrate; benzoate; Benzamide; calcium(2+); Cob(I)alamin; Cob(II)alamin; Cadmium; cellobiose; Choline; Citrate; Chloride; Carbon dioxide; Co2+; Cu2+; laurate; Dextrin; 2-deoxy-D-ribose; Ethanolamine; Fe2+; Fe3+; Folate; D-Galactose; D-glucose; D-gluconate; L-glutamate; Glycine; proton; Water; Hexadecanoate (n-C16:0); Hg2+; Hypoxanthine; potassium; D-lactate; L-malate; Maltose; D-Mannose; mannotriose (beta-1,4); Melibiose; magnesium; Mn2+; D-Mannitol; Menaquinone 7; Sodium; Ammonium; Nitrite; Nitrate; O2; octadecanoate (n-C18:0); oxalate(2-); Lead; Protoheme; hydrogenphosphate; Diphosphate; L-proline; D-ribose; Riboflavin; L-serine; sulfate; Stachyose; Succinate; Sucrose; Thiamin; tetradecanoate (n-C14:0); L-tyrosine; uracil; Xanthine; Zinc.

Genes: CXF75_RS06400, CXF75_RS03295, CXF75_RS19710, CXF75_RS02475, CXF75_RS19055, CXF75_RS14910, CXF75_RS19045, CXF75_RS06910, CXF75_RS08050, CXF75_RS00030, CXF75_RS14195, CXF75_RS05940, CXF75_RS03305, CXF75_RS06180, CXF75_RS00470, CXF75_RS03290, CXF75_RS05830, CXF75_RS05820, CXF75_RS05485, CXF75_RS03315, CXF75_RS14300, CXF75_RS01860, CXF75_RS15800, CXF75_RS03285, CXF75_RS15820, CXF75_RS07800, CXF75_RS20165, CXF75_RS00295, CXF75_RS03505, CXF75_RS08670, CXF75_RS08655, CXF75_RS15810, CXF75_RS20170, CXF75_RS07010, CXF75_RS15825, CXF75_RS18055, CXF75_RS20135, CXF75_RS06275, CXF75_RS15850, CXF75_RS15860, CXF75_RS20140, CXF75_RS15815, CXF75_RS08560, CXF75_RS15875, CXF75_RS03395, CXF75_RS20180, CXF75_RS16360, CXF75_RS15835, CXF75_RS13630, CXF75_RS15295, CXF75_RS19700, CXF75_RS15870, CXF75_RS15865, CXF75_RS11470, CXF75_RS15205, CXF75_RS12370, CXF75_RS13235, CXF75_RS15840, CXF75_RS06915, CXF75_RS18050, CXF75_RS14185, CXF75_RS15855, CXF75_RS07860, CXF75_RS11460, CXF75_RS16375, CXF75_RS20145, CXF75_RS11490, CXF75_RS19475, CXF75_RS12375, CXF75_RS05895, CXF75_RS13345, CXF75_RS20155, CXF75_RS05320, CXF75_RS18845, CXF75_RS15880, CXF75_RS01225, CXF75_RS20130, CXF75_RS05255, CXF75_RS11465, CXF75_RS19480, CXF75_RS20150, CXF75_RS05495, CXF75_RS20160, CXF75_RS00310, CXF75_RS05260, CXF75_RS19370, CXF75_RS20175, CXF75_RS00305, CXF75_RS19365, CXF75_RS15310, CXF75_RS03310, CXF75_RS11485, CXF75_RS15845, CXF75_RS15300, CXF75_RS03280, CXF75_RS11475, CXF75_RS13390, CXF75_RS19715, CXF75_RS05300, CXF75_RS16480, CXF75_RS15805, CXF75_RS16370, CXF75_RS12925, CXF75_RS11480